Organism: Prasinoderma coloniale
Source: MapMan bin assignment (PLAZA 5.0)

Genes assigned to this bin (1):
- PRCOL_00001167

MapMan bin: Cellular respiration > oxidative phosphorylation > NADH dehydrogenase complex > assembly > assembly factor (CIAF1)
Identifier: 2.4.1.5.1
Parent bin: Cellular respiration > oxidative phosphorylation > NADH dehydrogenase complex > assembly
